# Platinum drug resistance - Physeter macrocephalus (sperm whale)
KEGG pathway pcad01524
Organism: Physeter macrocephalus (sperm whale) (Eukaryotes > Animals > Mammals > Artiodactyla)
The steps and any description are KEGG's general ones. This genome's genes are matched to them by orthology.
Class: Human Diseases > Drug resistance: antineoplastic

Interactions and regulation (reference wiring, genes placed by orthology):
* 102984840 [CDKN2A] inhibits MDM2.
* MDM2 inhibits TP53.
* TP53 induces expression of FAS, BAK1, PMAIP1 and 102976277 [BBC3] (this link is lost in the disease state).
* FASLG activates FAS.
* FAS activates 102973514 [FADD]/112067437 [FADD].
* 102973514 [FADD]/112067437 [FADD] activates CASP8.
* CASP8 activates CASP3.
* CASP8 activates ATM and TP53 by phosphorylation.
* ATM activates TP53 by phosphorylation.
* ERBB2 activates PIK3CB group (PIK3CB, PIK3CD, PIK3CA, PIK3R3, PIK3R1, PIK3R2).
* ERBB2 indirectly activates MAPK1/MAPK3.
* PIK3CB group activates PDPK1.
* PDPK1 activates AKT3/AKT1/102990087 [AKT].
* AKT3/AKT1/102990087 [AKT] activates CDKN1A by phosphorylation.
* AKT3/AKT1/102990087 [AKT] inhibits BAD and CASP9 by phosphorylation.
* AKT3/AKT1/102990087 [AKT] indirectly activates BIRC3 group (BIRC3, BIRC2, XIAP, BIRC5).
* BIRC3 group inhibits CASP3 and CASP9.
* CASP9 activates CASP3.
* CDKN1A inhibits CASP3 and MAP3K5.
* BAD inhibits BCL2L1 and BCL2.
* BCL2 inhibits BAK1.
* BCL2L1 inhibits BAK1.
* MAPK1/MAPK3 inhibits BAD by phosphorylation.
* CYCS group (CYCS, 102977457 [CYC], 102978194 [CYC], 102978471 [CYC], 102980282 [CYC], 102986675 [CYC], 112063874 [CYC]) binds APAF1.
* The complex of APAF1 + CYCS group activates CASP9.
* PMAIP1 inhibits BCL2L1 and BCL2.
* 102976277 [BBC3] inhibits BCL2L1 and BCL2.

Genes:
* 102973733: glutathione S-transferase theta-3-like isoform X2 [K00799; EC 2.5.1.18]
* GSTM3 (102973815): glutathione S-transferase Mu 3 isoform X1 [K00799; EC 2.5.1.18]
* GSTT4 (102974001): glutathione S-transferase theta-4 [K00799; EC 2.5.1.18]
* 102977001: glutathione S-transferase omega-2 [K00799; EC 2.5.1.18]
* GSTO1 (102977276): glutathione S-transferase omega-1 isoform X2 [K00799; EC 2.5.1.18]
* GSTM4 (102979291): LOW QUALITY PROTEIN: glutathione S-transferase Mu 4 [K00799; EC 2.5.1.18]
* MGST3 (102980070): microsomal glutathione S-transferase 3 [K00799; EC 2.5.1.18]
* GSTA4 (102985344): glutathione S-transferase A4 [K00799; EC 2.5.1.18]
* 102985822: glutathione S-transferase A2 isoform X1 [K00799; EC 2.5.1.18]
* MGST2 (102986300): LOW QUALITY PROTEIN: microsomal glutathione S-transferase 2 [K00799; EC 2.5.1.18]
* MGST1 (102991047): microsomal glutathione S-transferase 1 isoform X2 [K00799; EC 2.5.1.18]
* 112064091: uncharacterized protein LOC112064091 isoform X1 [K00799; EC 2.5.1.18]
* PIK3CB (102977108): phosphatidylinositol 4,5-bisphosphate 3-kinase catalytic subunit beta isoform [K00922; EC 2.7.1.153]
* PIK3CD (102978952): phosphatidylinositol 4,5-bisphosphate 3-kinase catalytic subunit delta isoform [K00922; EC 2.7.1.153]
* PIK3CA (102986098): phosphatidylinositol 4,5-bisphosphate 3-kinase catalytic subunit alpha isoform [K00922; EC 2.7.1.153]
* APAF1 (102994125): apoptotic protease-activating factor 1 isoform X1 [K02084]
* BAD (102974655): bcl2-associated agonist of cell death [K02158]
* BCL2 (102987942): apoptosis regulator Bcl-2 isoform X1 [K02161]
* CASP3 (102977692): caspase-3 [K02187; EC 3.4.22.56]
* REV3L (102975351): DNA polymerase zeta catalytic subunit isoform X2 [K02350; EC 2.7.7.7]
* 102973514: FAS-associated death domain protein [K02373]
* 112067437: FAS-associated death domain protein [K02373]
* PIK3R3 (102975555): phosphatidylinositol 3-kinase regulatory subunit gamma [K02649]
* PIK3R1 (102991192): phosphatidylinositol 3-kinase regulatory subunit alpha isoform X2 [K02649]
* PIK3R2 (102991779): phosphatidylinositol 3-kinase regulatory subunit beta [K02649]
* TOP2A (102980935): DNA topoisomerase 2-alpha [K03164; EC 5.6.2.2]
* TOP2B (102985175): DNA topoisomerase 2-beta isoform X3 [K03164; EC 5.6.2.2]
* POLH (102979962): DNA polymerase eta isoform X1 [K03509; EC 2.7.7.7]
* MAPK1 (102984305): mitogen-activated protein kinase 1 [K04371; EC 2.7.11.24]
* MAPK3 (102989074): mitogen-activated protein kinase 3 [K04371; EC 2.7.11.24]
* FASLG (102979864): tumor necrosis factor ligand superfamily member 6 [K04389]
* FAS (102985097): tumor necrosis factor receptor superfamily member 6 isoform X1 [K04390]
* CASP8 (102988082): caspase-8 isoform X1 [K04398; EC 3.4.22.61]
* CASP9 (102989458): caspase-9 isoform X1 [K04399; EC 3.4.22.62]
* MAP3K5 (102976909): mitogen-activated protein kinase kinase kinase 5 isoform X1 [K04426; EC 2.7.11.25]
* TP53 (102985658): cellular tumor antigen p53 [K04451]
* AKT3 (102976971): RAC-gamma serine/threonine-protein kinase isoform X3 [K04456; EC 2.7.11.1]
* AKT1 (102981524): RAC-alpha serine/threonine-protein kinase isoform X1 [K04456; EC 2.7.11.1]
* 102990087: RAC-beta serine/threonine-protein kinase [K04456; EC 2.7.11.1]
* BCL2L1 (102980439): bcl-2-like protein 1 isoform X1 [K04570]
* XIAP (102978378): E3 ubiquitin-protein ligase XIAP isoform X1 [K04725; EC 2.3.2.27]
* ATM (102975752): serine-protein kinase ATM isoform X1 [K04728; EC 2.7.11.1]
* ERBB2 (102990192): receptor tyrosine-protein kinase erbB-2 isoform X1 [K05083; EC 2.7.10.1]
* ABCC2 (102984758): ATP-binding cassette sub-family C member 2 [K05666]
* PDPK1 (102977392): 3-phosphoinositide-dependent protein kinase 1 isoform X1 [K06276; EC 2.7.11.1]
* 102984840: cyclin-dependent kinase inhibitor 2A [K06621]
* CDKN1A (102995437): cyclin-dependent kinase inhibitor 1 [K06625]
* MDM2 (102980125): E3 ubiquitin-protein ligase Mdm2 isoform X1 [K06643; EC 2.3.2.27]
* BIRC5 (102977574): baculoviral IAP repeat-containing protein 5 [K08731]
* MLH1 (102987940): DNA mismatch repair protein Mlh1 [K08734]
* MSH2 (102987486): DNA mismatch repair protein Msh2 [K08735]
* MSH3 (102978499): DNA mismatch repair protein Msh3 isoform X1 [K08736]
* MSH6 (102994456): DNA mismatch repair protein Msh6 isoform X1 [K08737]
* 102977457: cytochrome c [K08738]
* 102978194: cytochrome c [K08738]
* 102978471: cytochrome c [K08738]
* 102980282: cytochrome c [K08738]
* 102986675: cytochrome c [K08738]
* 112063874: cytochrome c [K08738]
* CYCS (112066660): cytochrome c [K08738]
* PMAIP1 (102980477): phorbol-12-myristate-13-acetate-induced protein 1 [K10131]
* 102976277: bcl-2-binding component 3, isoforms 1/2 [K10132]
* BRCA1 (102986597): breast cancer type 1 susceptibility protein [K10605; EC 2.3.2.27]
* XPA (102993413): DNA repair protein complementing XP-A cells [K10847]
* ERCC1 (102981160): DNA excision repair protein ERCC-1 isoform X1 [K10849]
* BAK1 (102991092): bcl-2 homologous antagonist/killer [K14021]
* SLC31A1 (102980468): high affinity copper uptake protein 1 [K14686]
* BIRC3 (102981700): baculoviral IAP repeat-containing protein 3 [K16060]
* BIRC2 (102981991): baculoviral IAP repeat-containing protein 2 isoform X1 [K16060]
* ATP7B (102974862): copper-transporting ATPase 2 [K17686; EC 7.2.2.8]
* ATP7A (102988456): copper-transporting ATPase 1 isoform X1 [K17686; EC 7.2.2.8]
* 114483907: LOW QUALITY PROTEIN: copper-transporting ATPase 2-like [K17686; EC 7.2.2.8]
* 102973461: glutathione S-transferase P [K23790; EC 2.5.1.18]
* GSTP1 (102980638): glutathione S-transferase P [K23790; EC 2.5.1.18]
